Alternate Carbon Metabolism in Mycobacterium phlei CCUG 21000
Subsystem of EMBL GEMs Mycobacterium phlei CCUG 21000, a genome-scale metabolic model of Mycobacterium phlei CCUG 21000. It holds 79 reactions and 94 genes.
The model file names no subsystems; reactions are grouped by the subsystem or pathway that their identifiers have in BiGG, VMH, KEGG or MetaCyc, so a group may be only a fragment of its pathway.

- H2O + 2-Hydroxyhepta-2-4-dienedioate → 2,4-Dihydroxyhept-2-enedioate in the cytosol. 2hh24dd hydratase, encoded by DYB71_RS02795.
- 2,4-Dihydroxyhept-2-enedioate → Pyruvate + Succinic semialdehyde in the cytosol. 2,4-dihydroxyhept-2-ene-1,7-dioic acid aldolase (EC 4.1.2.52), encoded by DYB71_RS10920.
- 3-hydroxycinnamic acid + H+ + NADH + O2 → 2,3-dihydroxicinnamic acid + H2O + NAD+ in the cytosol. 3-hydroxycinnamate hydroxylase (EC 1.14.13.127), encoded by DYB71_RS18620.
- 2,3-dihydroxicinnamic acid + O2 → H+ + 2-hydroxy-6-ketononatrienedioate in the cytosol. 2,3-dihydroxycinnamate 1,2-dioxygenase (EC 1.13.11.16), encoded by WP_082805492.1.
- H2O + 2-hydroxy-6-ketononatrienedioate → Fumarate + H+ + 2-Oxopent-4-enoate in the cytosol. 2-hydroxy-6-ketononotrienedioate hydrolase (EC 3.7.1.14), encoded by hsaD.
- H2O + 2-Oxopent-4-enoate → 4-Hydroxy-2-oxopentanoate in the cytosol. 2-oxopent-4-enoate hydratase (EC 4.2.1.80), encoded by DYB71_RS02795.
- 4-Hydroxy-2-oxopentanoate → Acetaldehyde + Pyruvate in the cytosol. 4-hydroxy-2-oxopentanoate aldolase (EC 4.1.3.39), encoded by dmpG.
- Acetaldehyde + H2O + NAD+ → Acetate + 2 H+ + NADH in the cytosol. Aldehyde dehydrogenase (acetaldehyde, NAD) (EC 1.2.1.5), encoded by adh or DYB71_RS23880 or DYB71_RS23590 or DYB71_RS00315 or DYB71_RS06665 or (amaB and DYB71_RS03240).
- Acetaldehyde + H2O + NADP+ → Acetate + 2 H+ + NADPH in the cytosol. Aldehyde dehydrogenase (acetaldehyde, NADP) (EC 1.2.1.5), encoded by adh.
- 3-(3-hydroxy-phenyl)propionate + H+ + NADH + O2 → 3-(2,3-Dihydroxyphenyl)propanoate + H2O + NAD+ in the cytosol. 3-(3-hydroxy-phenyl)propionate hydroxylase (EC 1.14.13.127), encoded by DYB71_RS18620.
- 3-(2,3-Dihydroxyphenyl)propanoate + O2 → H+ + 2-Hydroxy-6-oxonona-2,4-diene-1,9-dioate in the cytosol. 2,3-dihydroxypheylpropionate 1,2-dioxygenase (EC 1.13.11.16), encoded by WP_082805492.1.
- H2O + 2-Hydroxy-6-oxonona-2,4-diene-1,9-dioate → H+ + 2-Oxopent-4-enoate + Succinate in the cytosol. 2-hydroxy-6-ketonona-2,4-dienedioic acid hydrolase (EC 3.7.1.14), encoded by hsaD.
- Succinyl-CoA + 3-Methylbutanoic acid ⇌ Succinate + Isovaleryl-CoA in the cytosol. 3-oxoacid CoA-transferase (Succinyl-CoA: 3-methylbutanoate), encoded by DYB71_RS01390.
- 4-Methyl-2-oxopentanoate + CoA + Ferredoxin (oxidized form 4:2) ⇌ CO2 + H+ + Isovaleryl-CoA + Ferredoxin (reduced form 4:2) in the cytosol. 4-methyl-2-oxopentaoate dehydrogenase (ferredoxin), no gene assigned.
- (S)-3-Methyl-2-oxopentanoate + CoA + Ferredoxin (oxidized form 4:2) ⇌ CO2 + H+ + 2-Methylbutanoyl-CoA + Ferredoxin (reduced form 4:2) in the cytosol. 3-methyl-2-oxopentanoate dehydrogenase (ferredoxin), no gene assigned.
- Propanoyl-CoA + Succinate → Propionate (n-C3:0) + Succinyl-CoA in the cytosol. Propanoyl-CoA: succinate CoA-transferase (EC 2.8.3.1), encoded by DYB71_RS01390.
- Succinyl-CoA → (R)-Methylmalonyl-CoA in the cytosol. Methylmalonyl-CoA mutase (EC 5.4.99.2), encoded by DYB71_RS06515 or (mutA and WP_061482820.1) or (DYB71_RS18690 and DYB71_RS18695).
- (R)-Methylmalonyl-CoA ⇌ (S)-Methylmalonyl-CoA in the cytosol. Methylmalonyl-CoA epimerase (EC 5.1.99.1), encoded by DYB71_RS20225 or mce.
- 5-Dehydro-D-gluconate + H+ + NADPH ⇌ D-Gluconate + NADP+ in the cytosol. 5-dehydro-D-gluconate reductase (EC 1.1.1.69), encoded by DYB71_RS04855 or DYB71_RS01270 or DYB71_RS14520.
- ATP + D-Gluconate → 6-Phospho-D-gluconate + ADP + H+ in the cytosol. Gluconokinase (EC 2.7.1.12), encoded by DYB71_RS12840.
- N-Acetyl-D-glucosamine 6-phosphate + H2O → Acetate + D-Glucosamine 6-phosphate in the cytosol. N-acetylglucosamine-6-phosphate deacetylase (EC 3.5.1.25), encoded by DYB71_RS12075.
- Methanol + NAD+ ⇌ Formaldehyde + H+ + NADH in the cytosol. Alcohol dehydrogenase (methanol) (EC 1.1.1.244), encoded by DYB71_RS01715.
- D-Glyceraldehyde + H+ + NADH ⇌ Glycerol + NAD+ in the cytosol. Alcohol dehydrogenase (glycerol) (EC 1.1.1.72), encoded by DYB71_RS03205 or DYB71_RS23465 or DYB71_RS02565.
- ATP + Glycerol → ADP + Glycerol 3-phosphate + H+ in the cytosol. Glycerol kinase (EC 2.7.1.30), encoded by WP_003888638.1 or DYB71_RS17420.
- NAD+ + Butanol ⇌ Butanal + H+ + NADH in the cytosol. Alcohol dehydrogenase (butanol) (EC 1.1.1, 1.1.1.-), encoded by DYB71_RS01455.
- Butanal + H2O + NAD+ → Butyrate (n-C4:0) + 2 H+ + NADH in the cytosol. Aldehyde dehydrogenase (butanal, NAD), encoded by DYB71_RS23880.
- H2O + NAD+ + Phenylacetaldehyde ⇌ 2 H+ + NADH + Phenylacetic acid in the cytosol. Aldehyde dehydrogenase (phenylacetaldehyde, NAD) (EC 1.2.1.5), encoded by DYB71_RS11085 or DYB71_RS11550 or DYB71_RS18330.
- H2O + NADP+ + Propanal → 2 H+ + NADPH + Propionate (n-C3:0) in the cytosol. Aldehyde dehydrogenase (propanal, NADP), encoded by adh.
- Dihydroxyacetone phosphate + H2O → Dihydroxyacetone + Phosphate in the cytosol. Alkaline phosphatase (EC 3.1.3.2), encoded by DYB71_RS18800.
- L-Arabinose ⇌ L-Ribulose in the cytosol. L-arabinose isomerase (EC 5.3.1.4), encoded by araA.
- ATP + L-Ribulose → ADP + H+ + L-Ribulose 5-phosphate in the cytosol. L-ribulokinase (L-ribulose) (EC 2.7.1.16), encoded by araB or WP_061492359.1.
- L-Ribulose 5-phosphate ⇌ D-Xylulose 5-phosphate in the cytosol. L-ribulose-phosphate 4-epimerase (EC 5.1.3.4), encoded by DYB71_RS07805.
- L-Arginine + H2O → L-Citrulline + Ammonium in the cytosol. Arginine deiminase (EC 3.5.3.6), encoded by arcA or DYB71_RS06420 or ddaH.
- H2O + Cyclic diguanosine monophosphate → H+ + 5-Phosphoguanylyl(3->5)guanosine in the cytosol. 3,5-cyclic-nucleotide phosphodiesterase, encoded by WP_040632710.1 or WP_061480943.1 or DYB71_RS09405 or DYB71_RS03180.
- D-Galactarate → 5-Dehydro-4-deoxy-D-glucarate + H2O in the cytosol. Galactarate dehydratase (EC 4.2.1.42), no gene assigned.
- 5-Dehydro-4-deoxy-D-glucarate → 2-Hydroxy-3-oxopropanoate + Pyruvate in the cytosol. 5-dehydro-4-deoxyglucarate aldolase (EC 4.1.2.20), encoded by DYB71_RS10920.
- Hydroxypyruvate ⇌ 2-Hydroxy-3-oxopropanoate in the cytosol. Hydroxypyruvate isomerase (EC 5.3.1.22), no gene assigned.
- 2-Hydroxy-3-oxopropanoate + H+ + NADH ⇌ (R)-Glycerate + NAD+ in the cytosol. Tartronate semialdehyde reductase (EC 1.1.1.60), encoded by WP_061481019.1 or WP_061482555.1 or DYB71_RS18245.
- D-Glucuronate ⇌ D-Fructuronate in the cytosol. Glucuronate isomerase (D-glucuronate) (EC 5.3.1.12), no gene assigned.
- D-Mannonate + NAD+ ⇌ D-Fructuronate + H+ + NADH in the cytosol. Mannonate oxidoreductase (EC 1.1.1.57), encoded by DYB71_RS04420.
- H+ + Hydroxypyruvate + NADH → (R)-Glycerate + NAD+ in the cytosol. Hydroxypyruvate reductase (NADH) (EC 1.1.1.81), encoded by WP_061481668.1.
- Acetyl-CoA + Hexanoate (n-C6:0) → Acetate + Hexanoyl-CoA (n-C6:0CoA) in the cytosol. Acetyl-CoA:hexanoate-CoA transferase (EC 2.8.3.8), no gene assigned.
- H2O + Lactose → D-Galactose + D-Glucose in the cytosol. B-galactosidase (EC 3.2.1.23), encoded by DYB71_RS07665.
- ATP + D-Galactose ⇌ ADP + Alpha-D-Galactose 1-phosphate + H+ in the cytosol. Galactokinase (EC 2.7.1.6), encoded by DYB71_RS07745.
- D-Glucose ⇌ D-Fructose in the cytosol. Xylose isomerase (EC 5.3.1.5), encoded by xylA.
- ATP + D-Fructose → ADP + D-Fructose 6-phosphate + H+ in the cytosol. Hexokinase (D-fructose:ATP) (EC 2.7.1.4), encoded by DYB71_RS22095.
- D-Mannose 6-phosphate ⇌ D-Fructose 6-phosphate in the cytosol. Mannose-6-phosphate isomerase (EC 5.3.1.8), encoded by manA or WP_003890132.1.
- H2O + Lactose → D-Galactose + D-Glucose in the periplasm. B-galactosidase (EC 3.2.1.23), no gene assigned.
- H2O + L-Lactaldehyde + NAD+ → 2 H+ + L-Lactate + NADH in the cytosol. Lactaldehyde dehydrogenase (EC 1.2.1.22), encoded by adh or DYB71_RS23880 or DYB71_RS03205 or DYB71_RS01455.
- H+ + L-Lactaldehyde + NADH ⇌ (S)-Propane-1,2-diol + NAD+ in the cytosol. Lacaldehyde reductase (S-propane-1,2-diol forming) (EC 1.1.1.77), no gene assigned.
- D-Mannonate → 2-Dehydro-3-deoxy-D-gluconate + H2O in the cytosol. D-mannonate hydrolyase (EC 4.2.1.8), no gene assigned.
- 2-Phosphoglycolate + H2O → Glycolate + Phosphate in the cytosol. Phosphoglycolate phosphatase (EC 3.1.3.18), encoded by DYB71_RS16480 or DYB71_RS00330 or DYB71_RS12120.
- Glycolate + Ubiquinone-8 → Glyoxylate + Ubiquinol-8 in the cytosol. Glycolate oxidase, encoded by DYB71_RS19575.
- Glycolate + Menaquinone 8 → Glyoxylate + Menaquinol 8 in the cytosol. Glycolate oxidase, encoded by DYB71_RS19575.
- 2-Demethylmenaquinone 8 + Glycolate → 2-Demethylmenaquinol 8 + Glyoxylate in the cytosol. Glycolate oxidase, encoded by DYB71_RS19575.
- D-Mannose 1-phosphate ⇌ D-Mannose 6-phosphate in the cytosol. Phosphomannomutase (EC 5.4.2.8), encoded by DYB71_RS07610 or glmM or DYB71_RS08165.
- H2O + D-Mannose 6-phosphate → D-Mannose + Phosphate in the cytosol. Mannose 6-phosphate phosphatase, encoded by DYB71_RS11325.
- ATP + D-Mannose → ADP + H+ + D-Mannose 6-phosphate in the cytosol. Hexokinase (D-mannose:ATP) (EC 2.7.1.7), no gene assigned.
- 2-Deoxy-D-ribose 1-phosphate ⇌ 2-Deoxy-D-ribose 5-phosphate in the cytosol. Phosphopentomutase 2 (deoxyribose) (EC 5.4.2.7), no gene assigned.
- 2-Deoxy-D-ribose 5-phosphate → Acetaldehyde + Glyceraldehyde 3-phosphate in the cytosol. Deoxyribose-phosphate aldolase (EC 4.1.2.4), encoded by deoC.
- ATP + D-Ribose → ADP + H+ + Alpha-D-Ribose 5-phosphate in the cytosol. Ribokinase (EC 2.7.1.15), encoded by DYB71_RS17450 or DYB71_RS25215.
- 2-Oxoglutarate + O2 + Taurine → Aminoacetaldehyde + CO2 + H+ + Sulfite + Succinate in the cytosol. Taurine dioxygenase (EC 1.14.11.17), encoded by DYB71_RS09145 or DYB71_RS19365.
- UDPglucose ⇌ UDPgalactose in the cytosol. UDPglucose 4-epimerase (EC 5.1.3.2), encoded by DYB71_RS21785 or DYB71_RS09555 or DYB71_RS20245 or DYB71_RS03460 or DYB71_RS03090 or galE or DYB71_RS00660 or DYB71_RS22025.
- D-Xylose ⇌ D-Xylulose in the cytosol. Xylose isomerase (EC 5.3.1.5), encoded by xylA.
- ATP + D-Xylulose → ADP + H+ + D-Xylulose 5-phosphate in the cytosol. Xylulokinase (EC 2.7.1.17), encoded by WP_003887624.1 or DYB71_RS07135.
- Maltose + Maltotriose → D-Glucose + Maltotetraose in the cytosol. Amylomaltase (maltotriose) (EC 2.4.1.25), encoded by malQ.
- Maltose + Maltotetraose → D-Glucose + Maltopentaose in the cytosol. Amylomaltase (maltotetraose) (EC 2.4.1.25), encoded by malQ.
- Maltose + Maltopentaose → D-Glucose + Maltohexaose in the cytosol. Amylomaltase (maltopentaose) (EC 2.4.1.25), encoded by malQ.
- Maltose + Maltohexaose → D-Glucose + Maltoheptaose in the cytosol. Amylomaltase (maltohexaose) (EC 2.4.1.25), encoded by malQ.
- Maltopentaose + Phosphate ⇌ D-Glucose 1-phosphate + Maltotetraose in the cytosol. Maltodextrin phosphorylase (maltopentaose) (EC 2.4.1.1), no gene assigned.
- D-Glucose 1-phosphate ⇌ D-Glucose 6-phosphate in the cytosol. Phosphoglucomutase (EC 5.4.2.5), encoded by pgm.
- D-Glucose 6-phosphate + UDPglucose → H+ + Alpha,alpha'-Trehalose 6-phosphate + UDP in the cytosol. Alpha,alpha-trehalose-phosphate synthase (UDP-forming) (EC 2.4.1.15), encoded by DYB71_RS03040.
- H2O + Alpha,alpha'-Trehalose 6-phosphate → D-Glucose 6-phosphate + D-Glucose in the cytosol. Trehalose-6-phosphate hydrolase (EC 3.2.1.93), encoded by DYB71_RS19020.
- H2O + Alpha,alpha'-Trehalose 6-phosphate → Phosphate + Trehalose in the cytosol. Trehalose-phosphatase (EC 3.1.3.12), encoded by otsB or (DYB71_RS07300 and otsB).
- Trehalose ⇌ Maltose in the cytosol. Maltose trehalose isomerase (EC 5.4.99.16), encoded by treS or DYB71_RS24260.
- H2O + Maltotetraose → D-Glucose + Maltotriose in the cytosol. Maltodextrin glucosidase (maltotetraose), encoded by DYB71_RS11970.
- H2O + Maltotriose → D-Glucose + Maltose in the cytosol. Maltodextrin glucosidase (maltotriose) (EC 3.2.1.20), encoded by DYB71_RS11970.
- Formyl-CoA + Oxalate ⇌ Formate + Oxalyl-CoA in the cytosol. Formyl-CoA Transferase (EC 2.8.3.16), encoded by WP_040634195.1 or DYB71_RS20475.
- H+ + Oxalyl-CoA → CO2 + Formyl-CoA in the cytosol. Oxalyl-CoA decarboxylase (EC 4.1.1.8), encoded by DYB71_RS04260.